Organism: Gossypium hirsutum
Source: MapMan bin assignment (PLAZA 5.0)

Protein kinase (10):
Gohir.A01G145100, Gohir.A02G136300, Gohir.A04G000900, Gohir.A11G054100, Gohir.A11G224700, Gohir.D01G135200, Gohir.D03G047100, Gohir.D05G388700, Gohir.D11G057600, Gohir.D11G227300

Protein kinase (12):
Gohir.A03G171900, Gohir.D04G153800, Gohir.A04G112600, Gohir.D02G195200, Gohir.D13G055800, Gohir.A13G065900, Gohir.A06G109300, Gohir.D06G113500, Gohir.A04G112500, Gohir.D04G153700, Gohir.D13G055600, Gohir.D13G055900

Kinase inhibitor (6):
Gohir.A01G119100, Gohir.D06G015500, Gohir.A06G017400, Gohir.D01G107300, Gohir.A05G201800, Gohir.D05G204900

Signalling protein kinase (25):
Gohir.A01G173300, Gohir.A01G224000, Gohir.A02G083800, Gohir.A03G047100, Gohir.A05G091400, Gohir.A05G180300, Gohir.A07G102100, Gohir.A09G162200, Gohir.A09G192500, Gohir.A10G242900, Gohir.A12G034100, Gohir.A12G109500, Gohir.A12G228100, Gohir.D01G164900, Gohir.D01G213100, Gohir.D02G099300, Gohir.D03G120100, Gohir.D05G092300, Gohir.D05G183300, Gohir.D09G157800, Gohir.D09G186700, Gohir.D10G254900, Gohir.D12G038400, Gohir.D12G112600, Gohir.D12G230600

MapMan bin: Phytohormone action > brassinosteroid > perception and signal transduction > receptor complex
Identifier: 11.3.2.1
Parent bin: Phytohormone action > brassinosteroid > perception and signal transduction
Child terms with annotated genes: Phytohormone action > brassinosteroid > perception and signal transduction > receptor complex > receptor protein kinase (BRI/BRL) (10); Phytohormone action > brassinosteroid > perception and signal transduction > receptor complex > co-receptor protein kinase (BAK/SERK) (12); Phytohormone action > brassinosteroid > perception and signal transduction > receptor complex > receptor kinase inhibitor (BKI) (6); Phytohormone action > brassinosteroid > perception and signal transduction > receptor complex > signalling protein kinase (BSK) (25)
